One subsystem of EMBL GEMs Devosia enhydra ATCC 23634, a genome-scale metabolic model of Devosia enhydra ATCC 23634: 19 reactions and 24 genes.
The model file names no subsystems; reactions are grouped by the subsystem or pathway that their identifiers have in BiGG, VMH, KEGG or MetaCyc, so a group may be only a fragment of its pathway.

1. Alcohol dehydrogenase (ethanol, NADP), EC 1.1.1.1, 1.1.1.184, 1.1.1.2
   Ethanol + NADP+ ⇌ Acetaldehyde + H+ + NADPH  (cytosol)
   Genes: WP_072338494.1

2. Enolase, EC 4.2.1.11
   D-Glycerate 2-phosphate ⇌ H2O + Phosphoenolpyruvate  (cytosol)
   Genes: WP_072341523.1

3. Pyruvate kinase, EC 2.7.1.40
   ADP + H+ + Phosphoenolpyruvate → ATP + Pyruvate  (cytosol)
   Genes: WP_072341085.1 or WP_072341307.1

4. Fructose-bisphosphate aldolase, EC 4.1.2.13
   D-Fructose 1,6-bisphosphate ⇌ Dihydroxyacetone phosphate + Glyceraldehyde 3-phosphate  (cytosol)
   Genes: WP_072342531.1

5. Triose-phosphate isomerase, EC 5.3.1.1
   Dihydroxyacetone phosphate ⇌ Glyceraldehyde 3-phosphate  (cytosol)
   Genes: WP_072339401.1 or WP_072341004.1

6. Fructose 6-phosphate aldolase, EC 4.1.2
   D-Fructose 6-phosphate ⇌ Dihydroxyacetone + Glyceraldehyde 3-phosphate  (cytosol)

7. Glyceraldehyde-3-phosphate dehydrogenase, EC 1.2.1.59
   Glyceraldehyde 3-phosphate + NAD+ + Phosphate ⇌ 3-Phospho-D-glyceroyl phosphate + H+ + NADH  (cytosol)
   Genes: WP_072340998.1

8. Phosphoglycerate kinase, EC 2.7.2.3
   3-Phospho-D-glycerate + ATP ⇌ 3-Phospho-D-glyceroyl phosphate + ADP  (cytosol)
   Genes: WP_072341004.1

9. Fructose-bisphosphatase, EC 3.1.3.11
   D-Fructose 1,6-bisphosphate + H2O → D-Fructose 6-phosphate + Phosphate  (cytosol)
   Genes: WP_072338575.1 or WP_072338688.1 or WP_072342550.1

10. Glucose-6-phosphate isomerase, EC 5.3.1.9
   D-Glucose 6-phosphate ⇌ D-Fructose 6-phosphate  (cytosol)
   Genes: WP_072339805.1

11. Hexokinase (D-glucose:ATP), EC 2.7.1.2
   ATP + D-Glucose → ADP + D-Glucose 6-phosphate + H+  (cytosol)
   Genes: WP_072342681.1 or WP_072344752.1

12. PEPCK re, EC 4.1.1.32
   GTP + Oxaloacetate → CO2 + GDP + Phosphoenolpyruvate  (cytosol)
   Genes: WP_072346209.1

13. Phosphoglycerate mutase, EC 5.4.2.12
   D-Glycerate 2-phosphate ⇌ 3-Phospho-D-glycerate  (cytosol)
   Genes: WP_072339726.1 or WP_072340924.1 or WP_072342989.1 or WP_072345400.1

14. 1,4-alpha-glucan branching enzyme (glycogen -> bglycogen), EC 2.4.1.18
   Glycogen → Branching glycogen  (cytosol)
   Genes: WP_072340174.1

15. Glycogen phosphorylase, EC 2.4.1.1
   Branching glycogen + Phosphate → D-Glucose 1-phosphate  (cytosol)
   Genes: WP_072340176.1

16. Glucose-1-phosphate adenylyltransferase, EC 2.7.7.27
   ATP + D-Glucose 1-phosphate + H+ → ADPglucose + Diphosphate  (cytosol)
   Genes: WP_072341680.1

17. Glycogen synthase (ADPGlc), EC 2.4.1.21
   ADPglucose → ADP + Glycogen + H+  (cytosol)
   Genes: WP_072341683.1

18. Glycogen phosphorylase
   Glycogen + Phosphate → D-Glucose 1-phosphate  (cytosol)
   Genes: WP_072340176.1

19. Glycogen debranching enzyme (bglycogen -> glycogen), EC 2.4.1.18
   Branching glycogen → Glycogen  (cytosol)
   Genes: WP_072340170.1

Subsystem: Glycolysis / Gluconeogenesis